AGORA2 Spirosoma linguale DSM 74: Propanoate metabolism
Organism: Spirosoma linguale DSM 74
8 reactions and 15 genes.

1. 2-Hydroxybutyrate:NAD+ Oxidoreductase, EC 1.1.1.27
   2-Hydroxybutyrate + Nicotinamide adenine dinucleotide ⇌ 2-Oxobutanoate + proton + Nicotinamide adenine dinucleotide - reduced  (cytosol)
   Genes: g.1845.peg.95

2. Acetoacetyl Coenzyme A:Acetate Coa-Transferase, EC 6.2.1.16
   Acetoacetate + ATP + Coenzyme A → Acetoacetyl-CoA + AMP + Diphosphate  (cytosol)
   Genes: g.1845.peg.3423 or (unknown gene and (g.1845.peg.5865 or g.1845.peg.2955 or g.1845.peg.292 or g.1845.peg.2825 or g.1845.peg.3439))

3. Acetate Coenzyme A Ligase (ADP-Forming), EC 6.2.1.13
   ATP + Coenzyme A + Propionate → ADP + hydrogenphosphate + Propanoyl-CoA  (cytosol)
   Genes: (g.1845.peg.2987 or g.1845.peg.1124 or g.1845.peg.1543) and unknown gene

4. S 2 Methyl 3 oxopropanoyl CoA pyruvate carboxyltransferase
   (S)-methylmalonyl-CoA(5-) + Pyruvate ⇌ Oxaloacetate + Propanoyl-CoA  (cytosol)
   Genes: g.1845.peg.2289

5. Malonyl CoA pyruvate carboxytransferase
   Malonyl-CoA + Pyruvate ⇌ Acetyl-CoA + Oxaloacetate  (cytosol)
   Genes: g.1845.peg.2289

6. (S)-Methylmalonyl-CoA hydrolase
   Water + (S)-methylmalonyl-CoA(5-) ⇌ Methylmalonate + Coenzyme A + proton  (cytosol)
   Genes: g.1845.peg.4248

7. Methylmalonyl-CoA mutase, EC 5.4.99.2
   Succinyl-CoA ⇌ (R)-methylmalonyl-CoA(5-)  (cytosol)
   Genes: g.1845.peg.1614 or g.1845.peg.6498

8. 3-Oxopropanoate:NADP+ oxidoreductase (decarboxylating, CoA-acetylating)
   Coenzyme A + 3-oxopropanoate + Nicotinamide adenine dinucleotide phosphate ⇌ proton + Malonyl-CoA + Nicotinamide adenine dinucleotide phosphate - reduced  (cytosol)
   Genes: g.1845.peg.4783